5-phospho-alpha-D-ribose 1-diphosphate biosynthesis in Denitrobaculum tricleocarpae

Class: Metabolic intermediate biosynthesis. Proteins placed by automatic annotation (unreviewed entries).

Sub-pathway: 5-phospho-alpha-D-ribose 1-diphosphate from D-ribose 5-phosphate (route I)
Step 1 of 1: ribose-phosphate diphosphokinase (EC 2.7.6.1). Genes: prs (FKG95_02860, A0A545U269)
  D-ribose 5-phosphate + ATP = 5-phospho-alpha-D-ribose 1-diphosphate + AMP + H(+) [RHEA:15609]

Sub-pathway: 5-phospho-alpha-D-ribose 1-diphosphate from D-ribose 5-phosphate (route II)
Step 3 of 3: ribose 1,5-bisphosphate phosphokinase (EC 2.7.4.23). Genes: phnN (FKG95_21170, A0A545TG02)
  alpha-D-ribose 1,5-bisphosphate + ATP = 5-phospho-alpha-D-ribose 1-diphosphate + ADP [RHEA:20109]

Not placed at a step:
Member: phosphopentomutase (EC 5.4.2.7). Genes: deoB (FKG95_15100, A0A545TPA3)
  alpha-D-ribose 1-phosphate = D-ribose 5-phosphate [RHEA:18793]
  2-deoxy-alpha-D-ribose 1-phosphate = 2-deoxy-D-ribose 5-phosphate [RHEA:27658]
